Siroheme biosynthesis in Propionibacterium australiense

Class: Porphyrin-containing compound metabolism. Proteins placed by automatic annotation (unreviewed entries).

Sub-pathway: sirohydrochlorin from precorrin-2
Step 1 of 1: precorrin-2 dehydrogenase (EC 1.3.1.76). Genes: PROPAUS_2268 (A0A383S8X4)
  precorrin-2 + NAD(+) = sirohydrochlorin + NADH + 2 H(+) [RHEA:15613]
